Peptide metabolism in Collinsella aerofaciens ERR2230112
Subsystem of AGORA2 Collinsella aerofaciens ERR2230112, a genome-scale metabolic model of Collinsella aerofaciens ERR2230112, version 2.01. It holds 18 reactions and 5 genes.

1. Hydrolysis of L-alanyl-L-aspartate, EC 3.4.11.23
   L-alanyl-L-aspartate + Water <=> L-alanine + L-aspartate  (cytosol)
   Genes: (ERR2230112.contigs.RAST.CDS.943 or ERR2230112.contigs.RAST.CDS.1139) or (ERR2230112.contigs.RAST.CDS.1335 or ERR2230112.contigs.RAST.CDS.1885) or ERR2230112.contigs.RAST.CDS.1262

2. Hydrolysis of L-alanyl-L-glutamine, EC 3.4.11.23
   L-alanyl-L-glutamine + Water <=> L-alanine + L-glutamine  (cytosol)
   Genes: (ERR2230112.contigs.RAST.CDS.943 or ERR2230112.contigs.RAST.CDS.1139) or (ERR2230112.contigs.RAST.CDS.1335 or ERR2230112.contigs.RAST.CDS.1885) or ERR2230112.contigs.RAST.CDS.1262

3. Hydrolysis of L-alanyl-L-glutamate, EC 3.4.11.23
   L-alanyl-L-glutamate + Water <=> L-alanine + L-glutamate  (cytosol)
   Genes: (ERR2230112.contigs.RAST.CDS.943 or ERR2230112.contigs.RAST.CDS.1139) or (ERR2230112.contigs.RAST.CDS.1885 or ERR2230112.contigs.RAST.CDS.1335) or ERR2230112.contigs.RAST.CDS.1262

4. Hydrolysis of L-alanylglycine, EC 3.4.11.23
   L-alanylglycine + Water <=> L-alanine + Glycine  (cytosol)
   Genes: (ERR2230112.contigs.RAST.CDS.1139 or ERR2230112.contigs.RAST.CDS.943) or (ERR2230112.contigs.RAST.CDS.1885 or ERR2230112.contigs.RAST.CDS.1335) or ERR2230112.contigs.RAST.CDS.1262

5. Hydrolysis of L-alanyl-L-histidine, EC 3.4.11.23
   L-alanyl-L-histidine + Water <=> L-alanine + L-histidine  (cytosol)
   Genes: (ERR2230112.contigs.RAST.CDS.1139 or ERR2230112.contigs.RAST.CDS.943) or (ERR2230112.contigs.RAST.CDS.1885 or ERR2230112.contigs.RAST.CDS.1335) or ERR2230112.contigs.RAST.CDS.1262

6. Hydrolysis of L-alanyl-L-leucine, EC 3.4.11.23
   L-alanyl-L-leucine + Water <=> L-alanine + L-leucine  (cytosol)
   Genes: (ERR2230112.contigs.RAST.CDS.943 or ERR2230112.contigs.RAST.CDS.1139) or (ERR2230112.contigs.RAST.CDS.1885 or ERR2230112.contigs.RAST.CDS.1335) or ERR2230112.contigs.RAST.CDS.1262

7. Hydrolysis of L-alanyl-L-threonine, EC 3.4.11.23
   L-alanyl-L-threonine + Water <=> L-alanine + L-threonine  (cytosol)
   Genes: (ERR2230112.contigs.RAST.CDS.1139 or ERR2230112.contigs.RAST.CDS.943) or (ERR2230112.contigs.RAST.CDS.1335 or ERR2230112.contigs.RAST.CDS.1885) or ERR2230112.contigs.RAST.CDS.1262

8. Hydrolysis of L-methionyl-L-alanine, EC 3.4.11.23
   Water + L-methionyl-L-alanine <=> L-alanine + L-methionine  (cytosol)
   Genes: (ERR2230112.contigs.RAST.CDS.1139 or ERR2230112.contigs.RAST.CDS.943) or (ERR2230112.contigs.RAST.CDS.1335 or ERR2230112.contigs.RAST.CDS.1885) or ERR2230112.contigs.RAST.CDS.1262

9. Hydrolysis of Glycyl-L-methionine, EC 3.4.11.23
   Glycyl-L-methionine + Water <=> Glycine + L-methionine  (cytosol)
   Genes: (ERR2230112.contigs.RAST.CDS.943 or ERR2230112.contigs.RAST.CDS.1139) or (ERR2230112.contigs.RAST.CDS.1335 or ERR2230112.contigs.RAST.CDS.1885) or ERR2230112.contigs.RAST.CDS.1262

10. Hydrolysis of Glycyl-L-asparagine, EC 3.4.11.23
   Glycyl-L-asparagine + Water <=> L-asparagine + Glycine  (cytosol)
   Genes: (ERR2230112.contigs.RAST.CDS.1139 or ERR2230112.contigs.RAST.CDS.943) or (ERR2230112.contigs.RAST.CDS.1885 or ERR2230112.contigs.RAST.CDS.1335) or ERR2230112.contigs.RAST.CDS.1262

11. Hydrolysis of Glycyl-L-aspartate, EC 3.4.11.23
   Glycyl-L-aspartate + Water <=> L-aspartate + Glycine  (cytosol)
   Genes: (ERR2230112.contigs.RAST.CDS.1139 or ERR2230112.contigs.RAST.CDS.943) or (ERR2230112.contigs.RAST.CDS.1885 or ERR2230112.contigs.RAST.CDS.1335) or ERR2230112.contigs.RAST.CDS.1262

12. Hydrolysis of Glycyl-L-glutamine, EC 3.4.11.23
   Glycyl-L-glutamine + Water <=> L-glutamine + Glycine  (cytosol)
   Genes: (ERR2230112.contigs.RAST.CDS.943 or ERR2230112.contigs.RAST.CDS.1139) or (ERR2230112.contigs.RAST.CDS.1885 or ERR2230112.contigs.RAST.CDS.1335) or ERR2230112.contigs.RAST.CDS.1262

13. Hydrolysis of Glycyl-L-glutamate, EC 3.4.11.23
   Glycyl-L-glutamate + Water <=> L-glutamate + Glycine  (cytosol)
   Genes: (ERR2230112.contigs.RAST.CDS.1139 or ERR2230112.contigs.RAST.CDS.943) or (ERR2230112.contigs.RAST.CDS.1885 or ERR2230112.contigs.RAST.CDS.1335) or ERR2230112.contigs.RAST.CDS.1262

14. Hydrolysis of Glycylleucine, EC 3.4.11.2
   Glycylleucine + Water <=> Glycine + L-leucine  (cytosol)
   Genes: (ERR2230112.contigs.RAST.CDS.1139 or ERR2230112.contigs.RAST.CDS.943) or (ERR2230112.contigs.RAST.CDS.1885 or ERR2230112.contigs.RAST.CDS.1335) or ERR2230112.contigs.RAST.CDS.1262

15. Hydrolysis of Glycylphenylalanine, EC 3.4.11.2
   Glycylphenylalanine + Water <=> Glycine + L-phenylalanine  (cytosol)
   Genes: (ERR2230112.contigs.RAST.CDS.1139 or ERR2230112.contigs.RAST.CDS.943) or (ERR2230112.contigs.RAST.CDS.1335 or ERR2230112.contigs.RAST.CDS.1885) or ERR2230112.contigs.RAST.CDS.1262

16. Hydrolysis of Prolylglycine, EC 3.4.13.18
   Glycylproline + Water <=> Glycine + L-proline  (cytosol)
   Genes: (ERR2230112.contigs.RAST.CDS.943 or ERR2230112.contigs.RAST.CDS.1139) or (ERR2230112.contigs.RAST.CDS.1335 or ERR2230112.contigs.RAST.CDS.1885) or ERR2230112.contigs.RAST.CDS.1262

17. Hydrolysis of Glycyl-L-tyrosine, EC 3.4.11.23
   Glycyl-L-tyrosine + Water <=> Glycine + L-tyrosine  (cytosol)
   Genes: (ERR2230112.contigs.RAST.CDS.1139 or ERR2230112.contigs.RAST.CDS.943) or (ERR2230112.contigs.RAST.CDS.1335 or ERR2230112.contigs.RAST.CDS.1885) or ERR2230112.contigs.RAST.CDS.1262

18. Gly-Cys aminopeptidase
   Gly-Cys + Water => L-cysteine + Glycine  (cytosol)
   Genes: (ERR2230112.contigs.RAST.CDS.1139 or ERR2230112.contigs.RAST.CDS.943) or (ERR2230112.contigs.RAST.CDS.1335 or ERR2230112.contigs.RAST.CDS.1885) or ERR2230112.contigs.RAST.CDS.1262